Organism: Peterkaempfera bronchialis. Proteins placed by automatic annotation (unreviewed entries).

Sub-pathway: succinyl-CoA from propanoyl-CoA
Step 3 of 3: methylmalonyl-CoA mutase (EC 5.4.99.2). Genes: mutA (C7M71_029295, A0A345T4G0)
  (R)-methylmalonyl-CoA = succinyl-CoA [RHEA:22888]

Pathway: propanoyl-CoA degradation (metabolic intermediate metabolism) in Peterkaempfera bronchialis.
